# Protein biosynthesis > ribosome biogenesis > small ribosomal subunit (SSU) > SSU processome > pre-40S ribosomal subunit nuclear assembly > UtpB module > assembly factor (PWP2/UTP1)

Organism: Chenopodium quinoa
Source: MapMan bin assignment (MapMan store resource 546)

Genes assigned to this bin (2):
- aur62011570-ra
- aur62016387-ra

Identifier: 17.1.3.2.1.3.5
Parent bin: Protein biosynthesis > ribosome biogenesis > small ribosomal subunit (SSU) > SSU processome > pre-40S ribosomal subunit nuclear assembly > UtpB module
